Selenocysteinyl-tRNA(Sec) biosynthesis in Sphingomonas palmae

Class: Aminoacyl-tRNA biosynthesis. Proteins placed by automatic annotation (unreviewed entries).

Sub-pathway: L-seryl-tRNA(Sec) from L-serine and tRNA(Sec)
Step 1 of 1: serine--tRNA ligase (EC 6.1.1.11). Genes: serS (SAMN05216382_0667, A0A1H7I5R8)
  tRNA(Sec) + L-serine + ATP = L-seryl-tRNA(Sec) + AMP + diphosphate + H(+) [RHEA:42580]
  tRNA(Ser) + L-serine + ATP = L-seryl-tRNA(Ser) + AMP + diphosphate + H(+) [RHEA:12292]
